Organism: Oryza sativa ssp. indica
Source: MapMan bin assignment (PLAZA 5.0)

Genes assigned to this bin (1):
- OsR498G0305487900.01

MapMan bin: Vesicle trafficking > Golgi-ER retrograde trafficking > vesicle tethering > COG tethering complex > component COG6
Identifier: 22.2.3.1.6
Parent bin: Vesicle trafficking > Golgi-ER retrograde trafficking > vesicle tethering > COG tethering complex
